# Chromatin organisation > histone chaperone activities > HIRA histone chaperone complex > component HIRA

Organism: Durio zibethinus
Source: MapMan bin assignment (PLAZA 5.0)

Genes assigned to this bin (3):
- Duzib150G1114
- Duzib168G1973
- Duzib170G0819

Identifier: 12.2.3.1
Parent bin: Chromatin organisation > histone chaperone activities > HIRA histone chaperone complex
